AGORA2 Paeniclostridium sordellii UMC164: Transport, extracellular (part 2 of 2)
Organism: Paeniclostridium sordellii UMC164
150 reactions and 135 genes.
Reactions are grouped by the subsystem they have in other AGORA2 strains.

69. Glycyl-L-glutamate transport via ABC system (GLYGLUabc)
   ATP [cytoplasm] + Glycyl-L-glutamate [extracellular] + H2O [cytoplasm] → ADP [cytoplasm] + Glycyl-L-glutamate [cytoplasm] + H+ [cytoplasm] + phosphate [cytoplasm]
   Genes: Paeniclostridium_sordellii_UMC164__.RAST.CDS.2463 or Paeniclostridium_sordellii_UMC164__.RAST.CDS.1242 or Paeniclostridium_sordellii_UMC164__.RAST.CDS.2465 or Paeniclostridium_sordellii_UMC164__.RAST.CDS.2464 or Paeniclostridium_sordellii_UMC164__.RAST.CDS.1241 or Paeniclostridium_sordellii_UMC164__.RAST.CDS.2468 or Paeniclostridium_sordellii_UMC164__.RAST.CDS.519 or Paeniclostridium_sordellii_UMC164__.RAST.CDS.1538 or Paeniclostridium_sordellii_UMC164__.RAST.CDS.1894 or Paeniclostridium_sordellii_UMC164__.RAST.CDS.2469 or Paeniclostridium_sordellii_UMC164__.RAST.CDS.524 or Paeniclostridium_sordellii_UMC164__.RAST.CDS.1126
   MetaNetX MNXR66729

70. Transport of Glycylleucine by the Apical Pept1 Amino Acid Transporters (GLYLEUPEPT1tc)
   Glycylleucine [extracellular] + H+ [extracellular] → Glycylleucine [cytoplasm] + H+ [cytoplasm]
   Genes: Paeniclostridium_sordellii_UMC164__.RAST.CDS.1242 or Paeniclostridium_sordellii_UMC164__.RAST.CDS.2463 or Paeniclostridium_sordellii_UMC164__.RAST.CDS.2465 or Paeniclostridium_sordellii_UMC164__.RAST.CDS.1241 or Paeniclostridium_sordellii_UMC164__.RAST.CDS.2464 or Paeniclostridium_sordellii_UMC164__.RAST.CDS.2469 or Paeniclostridium_sordellii_UMC164__.RAST.CDS.524 or Paeniclostridium_sordellii_UMC164__.RAST.CDS.1126 or Paeniclostridium_sordellii_UMC164__.RAST.CDS.1894 or Paeniclostridium_sordellii_UMC164__.RAST.CDS.2468 or Paeniclostridium_sordellii_UMC164__.RAST.CDS.519 or Paeniclostridium_sordellii_UMC164__.RAST.CDS.1538
   MetaNetX MNXR100350

71. Glycyl-L-methionine transport via ABC system (GLYMETabc)
   ATP [cytoplasm] + Glycyl-L-methionine [extracellular] + H2O [cytoplasm] → ADP [cytoplasm] + Glycyl-L-methionine [cytoplasm] + H+ [cytoplasm] + phosphate [cytoplasm]
   Genes: Paeniclostridium_sordellii_UMC164__.RAST.CDS.2463 or Paeniclostridium_sordellii_UMC164__.RAST.CDS.1242 or Paeniclostridium_sordellii_UMC164__.RAST.CDS.2465 or Paeniclostridium_sordellii_UMC164__.RAST.CDS.1241 or Paeniclostridium_sordellii_UMC164__.RAST.CDS.2464 or Paeniclostridium_sordellii_UMC164__.RAST.CDS.1126 or Paeniclostridium_sordellii_UMC164__.RAST.CDS.524 or Paeniclostridium_sordellii_UMC164__.RAST.CDS.2469 or Paeniclostridium_sordellii_UMC164__.RAST.CDS.1894 or Paeniclostridium_sordellii_UMC164__.RAST.CDS.519 or Paeniclostridium_sordellii_UMC164__.RAST.CDS.1538 or Paeniclostridium_sordellii_UMC164__.RAST.CDS.2468
   MetaNetX MNXR66730

72. Glycyl-L-phenylalanine transport via ABC system (GLYPHEabc)
   ATP [cytoplasm] + Glycylphenylalanine [extracellular] + H2O [cytoplasm] → ADP [cytoplasm] + Glycylphenylalanine [cytoplasm] + H+ [cytoplasm] + phosphate [cytoplasm]
   Genes: Paeniclostridium_sordellii_UMC164__.RAST.CDS.2463 or Paeniclostridium_sordellii_UMC164__.RAST.CDS.1242 or Paeniclostridium_sordellii_UMC164__.RAST.CDS.2465 or Paeniclostridium_sordellii_UMC164__.RAST.CDS.2464 or Paeniclostridium_sordellii_UMC164__.RAST.CDS.1241 or Paeniclostridium_sordellii_UMC164__.RAST.CDS.1894 or Paeniclostridium_sordellii_UMC164__.RAST.CDS.2468 or Paeniclostridium_sordellii_UMC164__.RAST.CDS.519 or Paeniclostridium_sordellii_UMC164__.RAST.CDS.1538 or Paeniclostridium_sordellii_UMC164__.RAST.CDS.2469 or Paeniclostridium_sordellii_UMC164__.RAST.CDS.524 or Paeniclostridium_sordellii_UMC164__.RAST.CDS.1126
   MetaNetX MNXR29610

73. Glycyl-L-proline transport via ABC system (GLYPROabc)
   ATP [cytoplasm] + Glycylproline [extracellular] + H2O [cytoplasm] → ADP [cytoplasm] + Glycylproline [cytoplasm] + H+ [cytoplasm] + phosphate [cytoplasm]
   Genes: Paeniclostridium_sordellii_UMC164__.RAST.CDS.1242 or Paeniclostridium_sordellii_UMC164__.RAST.CDS.2463 or Paeniclostridium_sordellii_UMC164__.RAST.CDS.2465 or Paeniclostridium_sordellii_UMC164__.RAST.CDS.1241 or Paeniclostridium_sordellii_UMC164__.RAST.CDS.2464 or Paeniclostridium_sordellii_UMC164__.RAST.CDS.1126 or Paeniclostridium_sordellii_UMC164__.RAST.CDS.524 or Paeniclostridium_sordellii_UMC164__.RAST.CDS.2469 or Paeniclostridium_sordellii_UMC164__.RAST.CDS.1538 or Paeniclostridium_sordellii_UMC164__.RAST.CDS.519 or Paeniclostridium_sordellii_UMC164__.RAST.CDS.2468 or Paeniclostridium_sordellii_UMC164__.RAST.CDS.1894
   MetaNetX MNXR27780

74. Glycyl-L-tyrosine transport via ABC system (GLYTYRabc)
   ATP [cytoplasm] + Glycyl-L-tyrosine [extracellular] + H2O [cytoplasm] → ADP [cytoplasm] + Glycyl-L-tyrosine [cytoplasm] + H+ [cytoplasm] + phosphate [cytoplasm]
   Genes: Paeniclostridium_sordellii_UMC164__.RAST.CDS.1242 or Paeniclostridium_sordellii_UMC164__.RAST.CDS.2463 or Paeniclostridium_sordellii_UMC164__.RAST.CDS.2465 or Paeniclostridium_sordellii_UMC164__.RAST.CDS.2464 or Paeniclostridium_sordellii_UMC164__.RAST.CDS.1241 or Paeniclostridium_sordellii_UMC164__.RAST.CDS.2468 or Paeniclostridium_sordellii_UMC164__.RAST.CDS.1538 or Paeniclostridium_sordellii_UMC164__.RAST.CDS.519 or Paeniclostridium_sordellii_UMC164__.RAST.CDS.1894 or Paeniclostridium_sordellii_UMC164__.RAST.CDS.2469 or Paeniclostridium_sordellii_UMC164__.RAST.CDS.1126 or Paeniclostridium_sordellii_UMC164__.RAST.CDS.524
   MetaNetX MNXR29611

75. glycine transport in via proton symport (GLYt2)
   Glycine [extracellular] + H+ [extracellular] → Glycine [cytoplasm] + H+ [cytoplasm]
   Genes: Paeniclostridium_sordellii_UMC164__.RAST.CDS.1173

76. glycine reversible transport via sodium symport (GLYt4r)
   Glycine [extracellular] + Sodium [extracellular] ⇌ Glycine [cytoplasm] + Sodium [cytoplasm]
   Genes: Paeniclostridium_sordellii_UMC164__.RAST.CDS.430 or Paeniclostridium_sordellii_UMC164__.RAST.CDS.1620
   MetaNetX MNXR2779

77. H2O Transport via Diffusion (H2Ot)
   H2O [extracellular] ⇌ H2O [cytoplasm]
   MetaNetX MNXR98641

78. hydrogen transport (H2td)
   Hydrogen [cytoplasm] ⇌ Hydrogen [extracellular]
   MetaNetX MNXR69200

79. Heme transport via ABC system (HEMEti), EC 3.6.3.41
   ATP [cytoplasm] + H2O [cytoplasm] + Protoheme [extracellular] → ADP [cytoplasm] + H+ [cytoplasm] + Protoheme [cytoplasm] + phosphate [cytoplasm]
   MetaNetX MNXR76153

80. hexanesulfonate transport via ABC system (HEXSabc)
   ATP [cytoplasm] + H2O [cytoplasm] + hexanesulfonate [extracellular] → ADP [cytoplasm] + H+ [cytoplasm] + hexanesulfonate [cytoplasm] + phosphate [cytoplasm]
   Genes: Paeniclostridium_sordellii_UMC164__.RAST.CDS.3357 and unknown gene and Paeniclostridium_sordellii_UMC164__.RAST.CDS.2339
   MetaNetX MNXR79916

81. Mercury (Hg+2) ABC transporter (HG2abc)
   ATP [cytoplasm] + H2O [cytoplasm] + Hg2+ [cytoplasm] → ADP [cytoplasm] + H+ [cytoplasm] + Hg2+ [extracellular] + phosphate [cytoplasm]
   Genes: Paeniclostridium_sordellii_UMC164__.RAST.CDS.1952 or Paeniclostridium_sordellii_UMC164__.RAST.CDS.3016 or Paeniclostridium_sordellii_UMC164__.RAST.CDS.1358
   MetaNetX MNXR2956

82. L-histidine reversible transport via proton symport (HISt2r)
   H+ [extracellular] + L-histidine [extracellular] ⇌ H+ [cytoplasm] + L-histidine [cytoplasm]
   MetaNetX MNXR2972

83. Hypoxanthine transport irreversible (HYXNti)
   Hypoxanthine [extracellular] → Hypoxanthine [cytoplasm]
   Genes: Paeniclostridium_sordellii_UMC164__.RAST.CDS.2754 or Paeniclostridium_sordellii_UMC164__.RAST.CDS.3069 or Paeniclostridium_sordellii_UMC164__.RAST.CDS.3067

84. L-isoleucine reversible transport via proton symport (ILEt2r)
   H+ [extracellular] + L-isoleucine [extracellular] ⇌ H+ [cytoplasm] + L-isoleucine [cytoplasm]
   Genes: Paeniclostridium_sordellii_UMC164__.RAST.CDS.2428 or Paeniclostridium_sordellii_UMC164__.RAST.CDS.1160 or Paeniclostridium_sordellii_UMC164__.RAST.CDS.544 or Paeniclostridium_sordellii_UMC164__.RAST.CDS.2320
   MetaNetX MNXR3095

85. Indole transport via proton symport, reversible (INDOLEt2r)
   H+ [extracellular] + Indole [extracellular] ⇌ H+ [cytoplasm] + Indole [cytoplasm]
   MetaNetX MNXR3104

86. Inosine Transport in via Proton Symport, Reversible (INSt2)
   H+ [extracellular] + Inosine [extracellular] ⇌ H+ [cytoplasm] + Inosine [cytoplasm]
   Genes: Paeniclostridium_sordellii_UMC164__.RAST.CDS.1578 or Paeniclostridium_sordellii_UMC164__.RAST.CDS.1566
   MetaNetX MNXR100850

87. isethionate transport via ABC system (ISETACabc)
   ATP [cytoplasm] + H2O [cytoplasm] + Isethionic acid [extracellular] → ADP [cytoplasm] + H+ [cytoplasm] + Isethionic acid [cytoplasm] + phosphate [cytoplasm]
   Genes: Paeniclostridium_sordellii_UMC164__.RAST.CDS.3357 and unknown gene and Paeniclostridium_sordellii_UMC164__.RAST.CDS.2339
   MetaNetX MNXR3136

88. Isobutyrate transport via proton symport (ISOBUTt2r)
   H+ [extracellular] + Isobutyrate, 2-Methylpropanoate [extracellular] ⇌ H+ [cytoplasm] + Isobutyrate, 2-Methylpropanoate [cytoplasm]

89. Isocaproate transport via proton symport (ISOCAPRt2r)
   H+ [extracellular] + Isocaproate [extracellular] ⇌ H+ [cytoplasm] + Isocaproate [cytoplasm]

90. Isovalerate transport via proton symport (ISOVALt2r)
   H+ [extracellular] + Isovalerate, 3-Methylbutanoate [extracellular] ⇌ H+ [cytoplasm] + Isovalerate, 3-Methylbutanoate [cytoplasm]

91. L-cysteate transport via ABC system (LCYSTabc)
   L-cysteate(1-) [extracellular] + ATP [cytoplasm] + H2O [cytoplasm] → L-cysteate(1-) [cytoplasm] + ADP [cytoplasm] + H+ [cytoplasm] + phosphate [cytoplasm]
   Genes: Paeniclostridium_sordellii_UMC164__.RAST.CDS.3357 and Paeniclostridium_sordellii_UMC164__.RAST.CDS.2339 and unknown gene
   MetaNetX MNXR27800

92. L-leucine reversible transport via proton symport (LEUt2r)
   H+ [extracellular] + L-leucine [extracellular] ⇌ H+ [cytoplasm] + L-leucine [cytoplasm]
   Genes: Paeniclostridium_sordellii_UMC164__.RAST.CDS.2320 or Paeniclostridium_sordellii_UMC164__.RAST.CDS.2428 or Paeniclostridium_sordellii_UMC164__.RAST.CDS.1160 or Paeniclostridium_sordellii_UMC164__.RAST.CDS.544
   MetaNetX MNXR3223

93. L-lysine reversible transport via proton symport (LYSt2r)
   H+ [extracellular] + L-lysine [extracellular] ⇌ H+ [cytoplasm] + L-lysine [cytoplasm]
   Genes: Paeniclostridium_sordellii_UMC164__.RAST.CDS.2630
   MetaNetX MNXR3355

94. maltose transport via PEP:Pyr PTS (MALTpts)
   Maltose [extracellular] + Phosphoenolpyruvate [cytoplasm] → Maltose 6-phosphate [cytoplasm] + Pyruvate [cytoplasm]
   Genes: (Paeniclostridium_sordellii_UMC164__.RAST.CDS.843 or Paeniclostridium_sordellii_UMC164__.RAST.CDS.2885) and Paeniclostridium_sordellii_UMC164__.RAST.CDS.2137 and (Paeniclostridium_sordellii_UMC164__.RAST.CDS.2885 or Paeniclostridium_sordellii_UMC164__.RAST.CDS.843) and unknown gene
   MetaNetX MNXR3404

95. D-mannose transport via PEP:Pyr PTS (MANpts)
   D-Mannose [extracellular] + Phosphoenolpyruvate [cytoplasm] → D-Mannose 6-phosphate [cytoplasm] + Pyruvate [cytoplasm]
   Genes: Paeniclostridium_sordellii_UMC164__.RAST.CDS.2137 and unknown genes and Paeniclostridium_sordellii_UMC164__.RAST.CDS.2145
   MetaNetX MNXR3429

96. L-methionyl-L-alanine transport via ABC system (METALAabc)
   ATP [cytoplasm] + H2O [cytoplasm] + L-methionyl-L-alanine [extracellular] → ADP [cytoplasm] + H+ [cytoplasm] + L-methionyl-L-alanine [cytoplasm] + phosphate [cytoplasm]
   Genes: Paeniclostridium_sordellii_UMC164__.RAST.CDS.1242 or Paeniclostridium_sordellii_UMC164__.RAST.CDS.2463 or Paeniclostridium_sordellii_UMC164__.RAST.CDS.2465 or Paeniclostridium_sordellii_UMC164__.RAST.CDS.2464 or Paeniclostridium_sordellii_UMC164__.RAST.CDS.1241 or Paeniclostridium_sordellii_UMC164__.RAST.CDS.2469 or Paeniclostridium_sordellii_UMC164__.RAST.CDS.524 or Paeniclostridium_sordellii_UMC164__.RAST.CDS.1126 or Paeniclostridium_sordellii_UMC164__.RAST.CDS.1894 or Paeniclostridium_sordellii_UMC164__.RAST.CDS.2468 or Paeniclostridium_sordellii_UMC164__.RAST.CDS.1538 or Paeniclostridium_sordellii_UMC164__.RAST.CDS.519
   MetaNetX MNXR79907

97. L-methionine reversible transport via proton symport (METt2r)
   H+ [extracellular] + L-methionine [extracellular] ⇌ H+ [cytoplasm] + L-methionine [cytoplasm]

98. Menaquinone secretion (menaquinone 7) (MK7te)
   Menaquinone 7 [extracellular] → Menaquinone 7 [cytoplasm]
   MetaNetX MNXR80882

99. mannitol transport via PEP:Pyr PTS (MNLpts)
   D-Mannitol [extracellular] + Phosphoenolpyruvate [cytoplasm] → D-Mannitol 1-phosphate [cytoplasm] + Pyruvate [cytoplasm]
   Genes: Paeniclostridium_sordellii_UMC164__.RAST.CDS.2137 and unknown genes
   MetaNetX MNXR38088

100. manganese transport in via proton symport (MNt2)
   H+ [extracellular] + Mn2+ [extracellular] → H+ [cytoplasm] + Mn2+ [cytoplasm]
   MetaNetX MNXR69476

101. MOPS transport via ABC system (MOPSabc)
   ATP [cytoplasm] + H2O [cytoplasm] + 3-(n-Morpholino)Propanesulfonic Acid [extracellular] → ADP [cytoplasm] + H+ [cytoplasm] + 3-(n-Morpholino)Propanesulfonic Acid [cytoplasm] + phosphate [cytoplasm]
   Genes: Paeniclostridium_sordellii_UMC164__.RAST.CDS.2339 and unknown gene and Paeniclostridium_sordellii_UMC164__.RAST.CDS.3357
   MetaNetX MNXR79918

102. methanesulfonate transport via ABC system (periplasm) (MSO3abc)
   ATP [cytoplasm] + H2O [cytoplasm] + methanesulfonate [extracellular] → ADP [cytoplasm] + H+ [cytoplasm] + methanesulfonate [cytoplasm] + phosphate [cytoplasm]
   Genes: unknown gene and Paeniclostridium_sordellii_UMC164__.RAST.CDS.2339 and Paeniclostridium_sordellii_UMC164__.RAST.CDS.3357
   MetaNetX MNXR3635

103. Nicotinic acid transport by proton symport reversible (NACt2r)
   H+ [cytoplasm] + Nicotinate [cytoplasm] ⇌ H+ [extracellular] + Nicotinate [extracellular]

104. Sodium Proton Antiporter (H:Na Is 1:1) (NAt3_1)
   H+ [extracellular] + Sodium [cytoplasm] ⇌ H+ [cytoplasm] + Sodium [extracellular]
   Genes: Paeniclostridium_sordellii_UMC164__.RAST.CDS.1361 or (unknown gene and (Paeniclostridium_sordellii_UMC164__.RAST.CDS.915 or Paeniclostridium_sordellii_UMC164__.RAST.CDS.770 or Paeniclostridium_sordellii_UMC164__.RAST.CDS.1420))
   MetaNetX MNXR101803

105. Transport of Ammonium ion (NH4tb), EC 3.2.1.18
   Ammonium [extracellular] ⇌ Ammonium [cytoplasm]
   MetaNetX MNXR82602

106. O2 transport in via diffusion (O2t5i)
   O2 [extracellular] → O2 [cytoplasm]

107. phenylacetate transport in via proton symporter (PACt2r)
   H+ [extracellular] + phenylacetate [extracellular] ⇌ H+ [cytoplasm] + phenylacetate [cytoplasm]

108. Lead (Pb+2) ABC transporter (PBt)
   ATP [cytoplasm] + H2O [cytoplasm] + Lead [cytoplasm] → ADP [cytoplasm] + H+ [cytoplasm] + Lead [extracellular] + phosphate [cytoplasm]
   Genes: Paeniclostridium_sordellii_UMC164__.RAST.CDS.3016 or Paeniclostridium_sordellii_UMC164__.RAST.CDS.1358 or Paeniclostridium_sordellii_UMC164__.RAST.CDS.1952
   MetaNetX MNXR94339

109. L-phenylalanine reversible transport via proton symport (PHEt2r)
   H+ [extracellular] + L-phenylalanine [extracellular] ⇌ H+ [cytoplasm] + L-phenylalanine [cytoplasm]
   MetaNetX MNXR29122

110. Phenylpyruvate transport in via proton symport reversible (PHPYRt2r)
   H+ [extracellular] + keto-phenylpyruvate [extracellular] ⇌ H+ [cytoplasm] + keto-phenylpyruvate [cytoplasm]

111. phosphate transport via ABC system (PIabc), EC 3.6.3.27
   ATP [cytoplasm] + H2O [cytoplasm] + phosphate [extracellular] → ADP [cytoplasm] + H+ [cytoplasm] + 2 phosphate [cytoplasm]
   Genes: Paeniclostridium_sordellii_UMC164__.RAST.CDS.2525 and (Paeniclostridium_sordellii_UMC164__.RAST.CDS.2522 or Paeniclostridium_sordellii_UMC164__.RAST.CDS.262) and Paeniclostridium_sordellii_UMC164__.RAST.CDS.2523 and Paeniclostridium_sordellii_UMC164__.RAST.CDS.2524
   MetaNetX MNXR4293

112. PIt7ir
   3 Sodium [extracellular] + phosphate [extracellular] → 3 Sodium [cytoplasm] + phosphate [cytoplasm]
   Genes: Paeniclostridium_sordellii_UMC164__.RAST.CDS.2511 or Paeniclostridium_sordellii_UMC164__.RAST.CDS.417 or Paeniclostridium_sordellii_UMC164__.RAST.CDS.2836 or Paeniclostridium_sordellii_UMC164__.RAST.CDS.907

113. Pantothenate sodium symporter (PNTOt4)
   Sodium [extracellular] + (R)-Pantothenate [extracellular] → Sodium [cytoplasm] + (R)-Pantothenate [cytoplasm]
   Genes: Paeniclostridium_sordellii_UMC164__.RAST.CDS.1735
   MetaNetX MNXR103054

114. Propionate transport via proton symport reversible (PPAt2r)
   H+ [cytoplasm] + Propionate [cytoplasm] ⇌ H+ [extracellular] + Propionate [extracellular]

115. L-proline transport via ABC system (PROabc)
   ATP [cytoplasm] + H2O [cytoplasm] + L-proline [extracellular] → ADP [cytoplasm] + H+ [cytoplasm] + phosphate [cytoplasm] + L-proline [cytoplasm]
   Genes: Paeniclostridium_sordellii_UMC164__.RAST.CDS.212
   MetaNetX MNXR4453

116. L-Proline Reversible Transport via Proton Symport (PROt2r)
   H+ [extracellular] + L-proline [extracellular] ⇌ H+ [cytoplasm] + L-proline [cytoplasm]
   MetaNetX MNXR103211

117. Putrescine-ABC transport (PTRCabc), EC 3.6.3.31
   ATP [cytoplasm] + H2O [cytoplasm] + Putrescine [extracellular] → ADP [cytoplasm] + H+ [cytoplasm] + phosphate [cytoplasm] + Putrescine [cytoplasm]
   Genes: (Paeniclostridium_sordellii_UMC164__.RAST.CDS.1036 or Paeniclostridium_sordellii_UMC164__.RAST.CDS.3373) and Paeniclostridium_sordellii_UMC164__.RAST.CDS.3375 and Paeniclostridium_sordellii_UMC164__.RAST.CDS.3374 and unknown gene and (Paeniclostridium_sordellii_UMC164__.RAST.CDS.213 or Paeniclostridium_sordellii_UMC164__.RAST.CDS.3376) and unknown genes
   MetaNetX MNXR29076

118. riboflavin transport in via proton symport reversible (RIBFLVt2r)
   H+ [extracellular] + Riboflavin [extracellular] ⇌ H+ [cytoplasm] + Riboflavin [cytoplasm]
   Genes: Paeniclostridium_sordellii_UMC164__.RAST.CDS.3106
   MetaNetX MNXR4624

119. salicin transport via PEP:Pyr PTS (SALCpts)
   Phosphoenolpyruvate [cytoplasm] + Salicin [extracellular] → Pyruvate [cytoplasm] + Salicin 6-phosphate [cytoplasm]
   Genes: unknown genes and Paeniclostridium_sordellii_UMC164__.RAST.CDS.2137 and unknown genes
   MetaNetX MNXR55898

120. D sorbitol transport via PEPPyr PTS (SBTpts)
   Phosphoenolpyruvate [cytoplasm] + D-glucitol [extracellular] → Pyruvate [cytoplasm] + D-Sorbitol 6-phosphate [cytoplasm]
   Genes: Paeniclostridium_sordellii_UMC164__.RAST.CDS.2137 and unknown genes
   MetaNetX MNXR4785

121. L-serine reversible transport via proton symport (SERt2r)
   H+ [extracellular] + L-serine [extracellular] ⇌ H+ [cytoplasm] + L-serine [cytoplasm]
   Genes: Paeniclostridium_sordellii_UMC164__.RAST.CDS.1173
   MetaNetX MNXR104352

122. Siroheme transport via ABC system (SHEMEabc)
   ATP [cytoplasm] + H2O [cytoplasm] + Siroheme [extracellular] → ADP [cytoplasm] + H+ [cytoplasm] + phosphate [cytoplasm] + Siroheme [cytoplasm]

123. sulfate transport in via proton symport (SO4t2)
   H+ [extracellular] + sulfate [extracellular] ⇌ H+ [cytoplasm] + sulfate [cytoplasm]
   Genes: Paeniclostridium_sordellii_UMC164__.RAST.CDS.2734
   MetaNetX MNXR4870

124. spermidine transport via ABC system (SPMDabc), EC 3.6.3.31
   ATP [cytoplasm] + H2O [cytoplasm] + Spermidine [extracellular] → ADP [cytoplasm] + H+ [cytoplasm] + phosphate [cytoplasm] + Spermidine [cytoplasm]
   Genes: Paeniclostridium_sordellii_UMC164__.RAST.CDS.3374 and unknown gene and (Paeniclostridium_sordellii_UMC164__.RAST.CDS.1036 or Paeniclostridium_sordellii_UMC164__.RAST.CDS.3373) and Paeniclostridium_sordellii_UMC164__.RAST.CDS.3375 and unknown genes and (Paeniclostridium_sordellii_UMC164__.RAST.CDS.3376 or Paeniclostridium_sordellii_UMC164__.RAST.CDS.213)
   MetaNetX MNXR29075

125. succinate transport via proton symport (SUCCt2r)
   H+ [extracellular] + Succinate [extracellular] ⇌ H+ [cytoplasm] + Succinate [cytoplasm]
   MetaNetX MNXR4949

126. sucrose transport via PEP:Pyr PTS (SUCpts), EC 2.7.1.69
   Phosphoenolpyruvate [cytoplasm] + Sucrose [extracellular] → Pyruvate [cytoplasm] + Sucrose 6-phosphate [cytoplasm]
   Genes: unknown gene and Paeniclostridium_sordellii_UMC164__.RAST.CDS.2137 and unknown genes
   MetaNetX MNXR4963

127. sulfoacetate transport via ABC system (SULFACabc)
   ATP [cytoplasm] + H2O [cytoplasm] + sulfoacetate [extracellular] → ADP [cytoplasm] + H+ [cytoplasm] + phosphate [cytoplasm] + sulfoacetate [cytoplasm]
   Genes: unknown gene and Paeniclostridium_sordellii_UMC164__.RAST.CDS.2339 and Paeniclostridium_sordellii_UMC164__.RAST.CDS.3357
   MetaNetX MNXR4964

128. taurine transport via ABC system (TAURabc), EC 3.6.3.36
   ATP [cytoplasm] + H2O [cytoplasm] + Taurine [extracellular] → ADP [cytoplasm] + H+ [cytoplasm] + phosphate [cytoplasm] + Taurine [cytoplasm]
   Genes: Paeniclostridium_sordellii_UMC164__.RAST.CDS.3357 and unknown gene and Paeniclostridium_sordellii_UMC164__.RAST.CDS.2339
   MetaNetX MNXR4988

129. Thymidine Transport in via Proton Symport Reversible (THMDt2r)
   H+ [extracellular] + Thymidine [extracellular] ⇌ H+ [cytoplasm] + Thymidine [cytoplasm]
   Genes: Paeniclostridium_sordellii_UMC164__.RAST.CDS.1566 or Paeniclostridium_sordellii_UMC164__.RAST.CDS.1578
   MetaNetX MNXR5042

130. thiamine transport via ABC system (THMabc)
   ATP [cytoplasm] + H2O [cytoplasm] + Thiamin [extracellular] → ADP [cytoplasm] + H+ [cytoplasm] + phosphate [cytoplasm] + Thiamin [cytoplasm]
   MetaNetX MNXR5051

131. L-threonine reversible transport via proton symport (THRt2r)
   H+ [extracellular] + L-threonine [extracellular] ⇌ H+ [cytoplasm] + L-threonine [cytoplasm]
   MetaNetX MNXR5067

132. trehalose transport via PEP:Pyr PTS (TREpts), EC 2.7.1.69
   Phosphoenolpyruvate [cytoplasm] + Trehalose [extracellular] → Pyruvate [cytoplasm] + alpha,alpha-Trehalose 6-phosphate [cytoplasm]
   Genes: unknown genes and Paeniclostridium_sordellii_UMC164__.RAST.CDS.2137
   MetaNetX MNXR5126

133. L-tryptophan reversible transport via proton symport (TRPt2r)
   H+ [extracellular] + L-tryptophan [extracellular] ⇌ H+ [cytoplasm] + L-tryptophan [cytoplasm]
   Genes: Paeniclostridium_sordellii_UMC164__.RAST.CDS.792
   MetaNetX MNXR5145

134. L-tyrosine reversible transport via proton symport (TYRt2r)
   H+ [extracellular] + L-tyrosine [extracellular] ⇌ H+ [cytoplasm] + L-tyrosine [cytoplasm]
   MetaNetX MNXR5180

135. uracil transport in via proton symport (URAt2)
   H+ [extracellular] + uracil [extracellular] → H+ [cytoplasm] + uracil [cytoplasm]
   Genes: Paeniclostridium_sordellii_UMC164__.RAST.CDS.2217

136. Urea Transport via Facilitate Diffusion (UREAt)
   Urea [extracellular] ⇌ Urea [cytoplasm]
   Genes: Paeniclostridium_sordellii_UMC164__.RAST.CDS.1348
   MetaNetX MNXR105156

137. Uridine Transport in via Proton Symport Reversible (URIt2r)
   H+ [extracellular] + Uridine [extracellular] ⇌ H+ [cytoplasm] + Uridine [cytoplasm]
   Genes: Paeniclostridium_sordellii_UMC164__.RAST.CDS.1578 or Paeniclostridium_sordellii_UMC164__.RAST.CDS.1566
   MetaNetX MNXR5310

138. L-valine reversible transport via proton symport (VALt2r)
   H+ [extracellular] + L-valine [extracellular] ⇌ H+ [cytoplasm] + L-valine [cytoplasm]
   Genes: Paeniclostridium_sordellii_UMC164__.RAST.CDS.544 or Paeniclostridium_sordellii_UMC164__.RAST.CDS.2428 or Paeniclostridium_sordellii_UMC164__.RAST.CDS.1160 or Paeniclostridium_sordellii_UMC164__.RAST.CDS.2320
   MetaNetX MNXR5323

139. zinc transport via ABC system (ZNabc), EC 3.6.3.5
   ATP [cytoplasm] + H2O [cytoplasm] + Zinc [extracellular] → ADP [cytoplasm] + H+ [cytoplasm] + phosphate [cytoplasm] + Zinc [cytoplasm]
   Genes: Paeniclostridium_sordellii_UMC164__.RAST.CDS.2593 and Paeniclostridium_sordellii_UMC164__.RAST.CDS.2594 and Paeniclostridium_sordellii_UMC164__.RAST.CDS.2595
   MetaNetX MNXR5385

140. Major Facilitator (Mfs) Tcdb:2.A.18.6.3 (r1144)
   L-glutamate [extracellular] + Sodium [extracellular] → L-glutamate [cytoplasm] + Sodium [cytoplasm]
   Genes: Paeniclostridium_sordellii_UMC164__.RAST.CDS.1244 or Paeniclostridium_sordellii_UMC164__.RAST.CDS.1623 or Paeniclostridium_sordellii_UMC164__.RAST.CDS.1602 or Paeniclostridium_sordellii_UMC164__.RAST.CDS.531 or Paeniclostridium_sordellii_UMC164__.RAST.CDS.193 or Paeniclostridium_sordellii_UMC164__.RAST.CDS.1799

141. Major Facilitator(MFS) TCDB:2.A.1.14.6 (r2137)
   Chloride [extracellular] ⇌ Chloride [cytoplasm]
   Genes: Paeniclostridium_sordellii_UMC164__.RAST.CDS.409 or Paeniclostridium_sordellii_UMC164__.RAST.CDS.1083
   MetaNetX MNXR1218

142. Copper transport via ABC system (Cuabc), EC 3.6.3.4
   ATP [cytoplasm] + Cu2+ [extracellular] + H2O [cytoplasm] → ADP [cytoplasm] + Cu2+ [cytoplasm] + H+ [cytoplasm] + phosphate [cytoplasm]
   Genes: Paeniclostridium_sordellii_UMC164__.RAST.CDS.1358 or Paeniclostridium_sordellii_UMC164__.RAST.CDS.3016 or Paeniclostridium_sordellii_UMC164__.RAST.CDS.1952
   MetaNetX MNXR19990

143. Copper export via ATPase (Cut1), EC 3.6.3, 3.6.3.4
   ATP [cytoplasm] + Cu2+ [cytoplasm] + H2O [cytoplasm] → ADP [cytoplasm] + Cu2+ [extracellular] + H+ [cytoplasm] + phosphate [cytoplasm]
   Genes: Paeniclostridium_sordellii_UMC164__.RAST.CDS.1952 or Paeniclostridium_sordellii_UMC164__.RAST.CDS.1358 or Paeniclostridium_sordellii_UMC164__.RAST.CDS.3016
   MetaNetX MNXR19990

144. H+/K+ Gastric/Non-Gastric P-ATPase And ABC ATPase (HKt), EC 3.6.3.10, 3.6.3.12
   ATP [cytoplasm] + H2O [cytoplasm] + potassium [extracellular] → ADP [cytoplasm] + H+ [extracellular] + potassium [cytoplasm] + phosphate [cytoplasm]
   Genes: Paeniclostridium_sordellii_UMC164__.RAST.CDS.570 or Paeniclostridium_sordellii_UMC164__.RAST.CDS.569 or Paeniclostridium_sordellii_UMC164__.RAST.CDS.571
   MetaNetX MNXR100657

145. potassium transport via uniport reversible (facilitated diffusion) (Kt1r)
   potassium [extracellular] ⇌ potassium [cytoplasm]
   MetaNetX MNXR3189

146. potassium proton antiporter irreversible (Kt3)
   H+ [extracellular] + potassium [cytoplasm] → H+ [cytoplasm] + potassium [extracellular]
   Genes: Paeniclostridium_sordellii_UMC164__.RAST.CDS.2915 or Paeniclostridium_sordellii_UMC164__.RAST.CDS.2916

147. magnesium transport via ABC system (MG2abc), EC 3.6.3.2
   ATP [cytoplasm] + H2O [cytoplasm] + magnesium [extracellular] → ADP [cytoplasm] + H+ [cytoplasm] + magnesium [cytoplasm] + phosphate [cytoplasm]
   MetaNetX MNXR3513

148. magnesium transport in/out via permease (no H+) (MGt5)
   magnesium [cytoplasm] ⇌ magnesium [extracellular]
   Genes: Paeniclostridium_sordellii_UMC164__.RAST.CDS.1396
   MetaNetX MNXR3516

149. D-ribose transport out via ABC system (RIBABCte)
   ATP [cytoplasm] + H2O [cytoplasm] + D-ribose [cytoplasm] → ADP [cytoplasm] + H+ [cytoplasm] + phosphate [cytoplasm] + D-ribose [extracellular]
   Genes: Paeniclostridium_sordellii_UMC164__.RAST.CDS.1508 and (Paeniclostridium_sordellii_UMC164__.RAST.CDS.1265 or Paeniclostridium_sordellii_UMC164__.RAST.CDS.1510) and (Paeniclostridium_sordellii_UMC164__.RAST.CDS.1266 or Paeniclostridium_sordellii_UMC164__.RAST.CDS.1509) and (Paeniclostridium_sordellii_UMC164__.RAST.CDS.1196 or Paeniclostridium_sordellii_UMC164__.RAST.CDS.1511)
   MetaNetX MNXR69860

150. D-ribose transport via ABC system (RIBabc), EC 3.6.3.17
   ATP [cytoplasm] + H2O [cytoplasm] + D-ribose [extracellular] → ADP [cytoplasm] + H+ [cytoplasm] + phosphate [cytoplasm] + D-ribose [cytoplasm]
   Genes: (Paeniclostridium_sordellii_UMC164__.RAST.CDS.1511 or Paeniclostridium_sordellii_UMC164__.RAST.CDS.1196) and Paeniclostridium_sordellii_UMC164__.RAST.CDS.1508 and (Paeniclostridium_sordellii_UMC164__.RAST.CDS.1509 or Paeniclostridium_sordellii_UMC164__.RAST.CDS.1266) and (Paeniclostridium_sordellii_UMC164__.RAST.CDS.1265 or Paeniclostridium_sordellii_UMC164__.RAST.CDS.1510)
   MetaNetX MNXR69860